L-serine biosynthesis in Candidatus Marinarcus aquaticus

Class: Amino-acid biosynthesis. Proteins placed by automatic annotation (unreviewed entries).

Sub-pathway: L-serine from 3-phospho-D-glycerate
Step 1 of 3: phosphoglycerate dehydrogenase (EC 1.1.1.95); 2-oxoglutarate reductase (EC 1.1.1.399). Genes: CRV04_07805 (A0A4Q0XSH7)
  (2R)-3-phosphoglycerate + NAD(+) = 3-phosphooxypyruvate + NADH + H(+) [RHEA:12641]
  (R)-2-hydroxyglutarate + NAD(+) = 2-oxoglutarate + NADH + H(+) [RHEA:49612]
Step 3 of 3: phosphoserine phosphatase (EC 3.1.3.3). Genes: serB (CRV04_08195, A0A4Q0XQ67)
  O-phospho-D-serine + H2O = D-serine + phosphate [RHEA:24873]
  O-phospho-L-serine + H2O = L-serine + phosphate [RHEA:21208]
